# Nucleotide metabolism > purines > extracellular ATP > adenosine proton symporter (ENT3)

Organism: Phyllostachys edulis
Source: MapMan bin assignment (PLAZA 5.0)

Genes assigned to this bin (6):
- PH02Gene07020
- PH02Gene31213
- PH02Gene07019
- PH02Gene31214
- PH02Gene07018
- PH02Gene07021

Identifier: 6.1.6.3
Parent bin: Nucleotide metabolism > purines > extracellular ATP
